Transport, Inner Membrane in Buchnera aphidicola str Bp Baizongia pistaciae
Subsystem of EMBL GEMs Buchnera aphidicola str Bp Baizongia pistaciae, a genome-scale metabolic model of Buchnera aphidicola str Bp Baizongia pistaciae. It holds 36 reactions and 6 genes.
The model file names no subsystems; reactions are grouped by the subsystem or pathway that their identifiers have in BiGG, VMH, KEGG or MetaCyc, so a group may be only a fragment of its pathway.

1. 1,2 diacylglycerol transport via flipping (periplasm to cytoplasm, n-C14:1)
   1,2-Diacyl-sn-glycerol (ditetradec-7-enoyl, n-C14:1) [periplasm] → 1,2-Diacyl-sn-glycerol (ditetradec-7-enoyl, n-C14:1) [cytosol]

2. 1,2 diacylglycerol transport via flipping (periplasm to cytoplasm, n-C16:0)
   1,2-Diacyl-sn-glycerol (dihexadecanoyl, n-C16:0) [periplasm] → 1,2-Diacyl-sn-glycerol (dihexadecanoyl, n-C16:0) [cytosol]

3. 1,2 diacylglycerol transport via flipping (periplasm to cytoplasm, n-C18:0)
   1,2-Diacyl-sn-glycerol (dioctadecanoyl, n-C18:0) [periplasm] → 1,2-Diacyl-sn-glycerol (dioctadecanoyl, n-C18:0) [cytosol]

4. 1,2 diacylglycerol transport via flipping (periplasm to cytoplasm, n-C18:1)
   1,2-Diacyl-sn-glycerol (dioctadec-11-enoyl, n-C18:1) [periplasm] → 1,2-Diacyl-sn-glycerol (dioctadec-11-enoyl, n-C18:1) [cytosol]

5. 2-Acyl-sn-glycero-3-phosphatidate (n-C18:1) transporter via facilitated diffusion (periplasm)
   2-octadec-11-enoyl-sn-glycerol 3-phosphate [periplasm] → 2-octadec-11-enoyl-sn-glycerol 3-phosphate [cytosol]

6. 2-Acyl-sn-glycero-3-phosphoethanolamine (n-C12:0) transporter via facilitated diffusion (periplasm)
   2-Acyl-sn-glycero-3-phosphoethanolamine (n-C12:0) [periplasm] → 2-Acyl-sn-glycero-3-phosphoethanolamine (n-C12:0) [cytosol]

7. 2-Acyl-sn-glycero-3-phosphoethanolamine (n-C14:0) transporter via facilitated diffusion (periplasm)
   2-Acyl-sn-glycero-3-phosphoethanolamine (n-C14:0) [periplasm] → 2-Acyl-sn-glycero-3-phosphoethanolamine (n-C14:0) [cytosol]

8. 2-Acyl-sn-glycero-3-phosphoethanolamine (n-C16:0) transporter via facilitated diffusion (periplasm)
   2-Acyl-sn-glycero-3-phosphoethanolamine (n-C16:0) [periplasm] → 2-Acyl-sn-glycero-3-phosphoethanolamine (n-C16:0) [cytosol]

9. 2-Acyl-sn-glycero-3-phosphoethanolamine (n-C16:1) transporter via facilitated diffusion (periplasm)
   2-Acyl-sn-glycero-3-phosphoethanolamine (n-C16:1) [periplasm] → 2-Acyl-sn-glycero-3-phosphoethanolamine (n-C16:1) [cytosol]

10. 2-Acyl-sn-glycero-3-phosphoethanolamine (n-C18:0) transporter via facilitated diffusion (periplasm)
   2-Acyl-sn-glycero-3-phosphoethanolamine (n-C18:0) [periplasm] → 2-Acyl-sn-glycero-3-phosphoethanolamine (n-C18:0) [cytosol]

11. 2-Acyl-sn-glycero-3-phosphoethanolamine (n-C18:1) transporter via facilitated diffusion (periplasm)
   2-Acyl-sn-glycero-3-phosphoethanolamine (n-C18:1) [periplasm] → 2-Acyl-sn-glycero-3-phosphoethanolamine (n-C18:1) [cytosol]

12. 2-Acyl-sn-glycero-3-phosphoglycerol (n-C14:0) transporter via facilitated diffusion (periplasm)
   2-Acyl-sn-glycero-3-phosphoglycerol (n-C14:0) [periplasm] → 2-Acyl-sn-glycero-3-phosphoglycerol (n-C14:0) [cytosol]

13. 2-Acyl-sn-glycero-3-phosphoglycerol (n-C16:1) transporter via facilitated diffusion (periplasm)
   2-Acyl-sn-glycero-3-phosphoglycerol (n-C16:1) [periplasm] → 2-Acyl-sn-glycero-3-phosphoglycerol (n-C16:1) [cytosol]

14. Aminoimidazole riboside facilitated transport periplasm
   Aminoimidazole-riboside [periplasm] ⇌ Aminoimidazole-riboside [cytosol]

15. D-alanyl-D-alanine (DalaDala) transport via ABC system (periplasm)
   ATP [cytosol] + H2O [cytosol] + D-Alanyl-D-alanine [periplasm] → ADP [cytosol] + D-Alanyl-D-alanine [cytosol] + H+ [cytosol] + Phosphate [cytosol]

16. CO2 transporter via diffusion (periplasm)
   CO2 [periplasm] ⇌ CO2 [cytosol]
   Genes: none (spontaneous)

17. D-alanine transport in via proton symport (periplasm)
   D-Alanine [periplasm] + H+ [periplasm] → D-Alanine [cytosol] + H+ [cytosol]

18. D-glucose transport via PEP:Pyr PTS (periplasm)
   Phosphoenolpyruvate [cytosol] + D-Glucose [periplasm] → D-Glucose 6-phosphate [cytosol] + Pyruvate [cytosol]
   Genes: (WP_011091199.1 and WP_011091201.1) or (WP_011091199.1 and WP_011091201.1 and WP_011091449.1) or (WP_011091199.1 and WP_011091200.1 and WP_011091201.1 and WP_011091449.1)

19. Glycerol transport via channel (periplasm)
   Glycerol [cytosol] ⇌ Glycerol [periplasm]
   Genes: none (spontaneous)

20. Glutathione export via ABC system (cytoplasm to periplasm)
   ATP [cytosol] + Reduced glutathione [cytosol] + H2O [cytosol] → ADP [cytosol] + H+ [cytosol] + Phosphate [cytosol] + Reduced glutathione [periplasm]
   Genes: WP_011091535.1

21. H2O transport via diffusion (periplasm)
   H2O [periplasm] ⇌ H2O [cytosol]
   Genes: none (spontaneous)

22. Phosphatidate transport via ABC system (n-C18:0, periplasm)
   ATP [cytosol] + H2O [cytosol] + 1,2-dioctadecanoyl-sn-glycerol 3-phosphate [cytosol] → ADP [cytosol] + H+ [cytosol] + Phosphate [cytosol] + 1,2-dioctadecanoyl-sn-glycerol 3-phosphate [periplasm]
   Genes: WP_011091534.1

23. Phosphatidylethanolamine transport via ABC system (n-C12:0, periplasm)
   ATP [cytosol] + H2O [cytosol] + Phosphatidylethanolamine (didodecanoyl, n-C12:0) [cytosol] → ADP [cytosol] + H+ [cytosol] + Phosphate [cytosol] + Phosphatidylethanolamine (didodecanoyl, n-C12:0) [periplasm]
   Genes: WP_011091534.1

24. Phosphatidylethanolamine transport via ABC system (n-C14:0, periplasm)
   ATP [cytosol] + H2O [cytosol] + Phosphatidylethanolamine (ditetradecanoyl, n-C14:0) [cytosol] → ADP [cytosol] + H+ [cytosol] + Phosphate [cytosol] + Phosphatidylethanolamine (ditetradecanoyl, n-C14:0) [periplasm]
   Genes: WP_011091534.1

25. Phosphatidylethanolamine transport via ABC system (n-C16:0, periplasm)
   ATP [cytosol] + H2O [cytosol] + Phosphatidylethanolamine (dihexadecanoyl, n-C16:0) [cytosol] → ADP [cytosol] + H+ [cytosol] + Phosphate [cytosol] + Phosphatidylethanolamine (dihexadecanoyl, n-C16:0) [periplasm]
   Genes: WP_011091534.1

26. Phosphatidylethanolamine transport via ABC system (n-C16:1, periplasm)
   ATP [cytosol] + H2O [cytosol] + Phosphatidylethanolamine (dihexadec-9enoyl, n-C16:1) [cytosol] → ADP [cytosol] + H+ [cytosol] + Phosphate [cytosol] + Phosphatidylethanolamine (dihexadec-9enoyl, n-C16:1) [periplasm]
   Genes: WP_011091534.1

27. Phosphatidylethanolamine transport via ABC system (n-C18:0, periplasm)
   ATP [cytosol] + H2O [cytosol] + Phosphatidylethanolamine (dioctadecanoyl, n-C18:0) [cytosol] → ADP [cytosol] + H+ [cytosol] + Phosphate [cytosol] + Phosphatidylethanolamine (dioctadecanoyl, n-C18:0) [periplasm]
   Genes: WP_011091534.1

28. Phosphatidylethanolamine transport via ABC system (n-C18:1, periplasm)
   ATP [cytosol] + H2O [cytosol] + Phosphatidylethanolamine (dioctadec-11-enoyl, n-C18:1) [cytosol] → ADP [cytosol] + H+ [cytosol] + Phosphate [cytosol] + Phosphatidylethanolamine (dioctadec-11-enoyl, n-C18:1) [periplasm]
   Genes: WP_011091534.1

29. Phosphatidylglycerol transport via ABC system (n-C14:0, periplasm)
   ATP [cytosol] + H2O [cytosol] + Phosphatidylglycerol (ditetradecanoyl, n-C14:0) [cytosol] → ADP [cytosol] + H+ [cytosol] + Phosphate [cytosol] + Phosphatidylglycerol (ditetradecanoyl, n-C14:0) [periplasm]
   Genes: WP_011091534.1

30. Phosphatidylglycerol transport via ABC system (n-C14:1, periplasm)
   ATP [cytosol] + H2O [cytosol] + Phosphatidylglycerol (ditetradec-7-enoyl, n-C14:1) [cytosol] → ADP [cytosol] + H+ [cytosol] + Phosphate [cytosol] + Phosphatidylglycerol (ditetradec-7-enoyl, n-C14:1) [periplasm]
   Genes: WP_011091534.1

31. Phosphatidylglycerol transport via ABC system (n-C16:0, periplasm)
   ATP [cytosol] + H2O [cytosol] + Phosphatidylglycerol (dihexadecanoyl, n-C16:0) [cytosol] → ADP [cytosol] + H+ [cytosol] + Phosphate [cytosol] + Phosphatidylglycerol (dihexadecanoyl, n-C16:0) [periplasm]
   Genes: WP_011091534.1

32. Phosphatidylglycerol transport via ABC system (n-C16:1, periplasm)
   ATP [cytosol] + H2O [cytosol] + Phosphatidylglycerol (dihexadec-9-enoyl, n-C16:1) [cytosol] → ADP [cytosol] + H+ [cytosol] + Phosphate [cytosol] + Phosphatidylglycerol (dihexadec-9-enoyl, n-C16:1) [periplasm]
   Genes: WP_011091534.1

33. Phosphatidylglycerol transport via ABC system (n-C18:0, periplasm)
   ATP [cytosol] + H2O [cytosol] + Phosphatidylglycerol (dioctadecanoyl, n-C18:0) [cytosol] → ADP [cytosol] + H+ [cytosol] + Phosphate [cytosol] + Phosphatidylglycerol (dioctadecanoyl, n-C18:0) [periplasm]
   Genes: WP_011091534.1

34. Phosphatidylglycerol transport via ABC system (n-C18:1, periplasm)
   ATP [cytosol] + H2O [cytosol] + Phosphatidylglycerol (dioctadec-11-enoyl, n-C18:1) [cytosol] → ADP [cytosol] + H+ [cytosol] + Phosphate [cytosol] + Phosphatidylglycerol (dioctadec-11-enoyl, n-C18:1) [periplasm]
   Genes: WP_011091534.1

35. L-Prolinylglycine (Pro-Gly) transport via ABC system (periplasm)
   ATP [cytosol] + H2O [cytosol] + L-Prolinylglycine [periplasm] → ADP [cytosol] + H+ [cytosol] + Phosphate [cytosol] + L-Prolinylglycine [cytosol]

36. Putrescine/ornithine antiporter (periplasm)
   Ornithine [cytosol] + Putrescine [periplasm] ⇌ Putrescine [cytosol] + Ornithine [periplasm]

Genes: WP_011091199.1, WP_011091201.1, WP_011091449.1, WP_011091200.1, WP_011091535.1, WP_011091534.1